Organism: Mus musculus (translated from human by orthology)

Regulation collected from pathway and interaction resources:
1. Ar (Androgen receptor) regulates transcription of [this gene product] [HTRIdb; PMID 20610535]

Target: Znf683
Identifier: I7HJS4
Protein name: Tissue-resident T-cell transcription regulator protein ZNF683